superpathway of pyrimidine nucleobases salvage

Organism: Micromonas pusilla CCMP1545
Source: MpusillaCyc enzyme list, placed on PMN pathways by enzyme name (computationally predicted pathway/genome database)

Identifier: PWY-7208
Pathway class: Pyrimidine Nucleotide Salvage
Sub-pathways: pyrimidine nucleobases salvage I; UTP and CTP de novo biosynthesis
Evidence in the reference record: computational

Summary (from the reference record of this pathway):
General Background The essential ribonucleoside triphosphates (UTP and CTP) can be synthesized either de novo (see superpathway of pyrimidine ribonucleotides de novo biosynthesis) or by utilizing free pyrimidine bases (uracil and cytosine) or their nucleosides (uridine and cytidine) by importing them from the environment. Both free bases and nucleosides can be imported into the cell by specialized transporters [PMID 8982282, 22616996, 22857534]. On the other hand, nucleotides (which are phosphorylated) can not be imported due to their negative charge, and thus can not be salvaged from the environment. Salvage is very important for many types of organisms and cells. Studies with the plant Arabidopsis thaliana showed that uracil salvage is necessary for early development [PMID 19563437] and that uridine salvage plays a crucial role in photoassimilate allocation and partioning [PMID 21828290]. The inability to salvage uracil caused a light-dependent dramatic pale-green to albino phenotype, dwarfism and the inability to produce viable progeny in loss-of-function mutants [PMID 19563437]. In mammals it is generally accepted that only the liver and kidney maintain de novo pyrimidine and purine synthesis, and supply other tissues and organs, including the brain, with pyrimidine nucleosides (mainly uridine) and purine nucleosides and bases for nucleotide synthesis [PMID 11782482, 15772079, 16769123]. Any of the pyrimidine bases and pyrimidine nucleosides can in theory serve as a total source of pyrimidine for ribonucleoside triphosphates biosynthesis (and subsequently for deoxyribonucleoside triphosphates synthesis). It is well documented that yeast prefer to salvage nucleobases, while animals prefer the salvage of nucleosides. About This Pathway The key enzyme in the salvage of the pyrimidine nucleobase uracil is (uracil phosphoribosyltransferase (EC 2.4.2.9) (UPRT), which transfers a phosphoribosyl group from 5-phospho-α-D-ribose 1-diphosphate (PRPP) to uracil, generating UMP in a single step. The enzyme is found in archaea, bacteria, lower eukaryotes and plants [PMID 16660311, 216696, 2189783, 8856065, 11773618, 14658380]. This pathway was shown to be the major route for uracil salvage in potato tubers [PMID 12244448]. Mammals lack the enzyme, and thereby are unable to perform the one-step salvage of uracil [PMID 15685165] and are limited to recycling pyrimidine nucleosides via uridine kinases (see pyrimidine ribonucleosides salvage I). Some archaea, bacteria and lower eukaryotes that possess the enzyme cytosine deaminase (EC 3.5.4.1) are also able to salvage exogenously supplied cytosine by converting it to uracil (see pyrimidine nucleobases salvage II). Once the nucleobases are converted to UMP, it can be phosphorylated to form the RNA building blocks UTP and CTP by the enzymes that participate in the de novo biosynthetic pathway, as described in the pathway UTP and CTP de novo biosynthesis.

Reaction steps:
[pyrimidine nucleobases salvage I]
1. 5-phospho-α-D-ribose 1-diphosphate + uracil => diphosphate + UMP (EC 2.4.2.9; URACIL-PRIBOSYLTRANS-RXN)
   enzyme: uracil phosphoribosyltransferase, encoded by PM.C_160156, E_GW1.1.618.1
[UTP and CTP de novo biosynthesis]
2. ATP + UMP => ADP + UDP (EC 2.7.4.22, 2.7.4.14; RXN-12002)
   enzyme: UMP kinase, encoded by MICPUC2.EUGENE.0000031013, E_GW1.13.322.1, GM1.7960_G
3. ATP + UDP => ADP + UTP (EC 2.7.4.6; UDPKIN-RXN)
   no enzyme is linked to this step in the database
4. ATP + UTP + L-glutamine + H2O => 2 H+ + ADP + phosphate + CTP + L-glutamate (EC 6.3.4.2; CTPSYN-RXN)
   enzyme: CTP synthetase, gene not recorded

Genes (5): PM.C_160156, E_GW1.1.618.1, MICPUC2.EUGENE.0000031013, E_GW1.13.322.1, GM1.7960_G
